Quorum sensing - Thermosipho sp. 1070
KEGG pathway ther02024
Organism: Thermosipho sp. 1070 (Prokaryotes > Bacteria > Thermotogota > Thermosipho)
Genes are placed on KEGG's reference pathway by orthology. The organism may not use every step.
Class: Cellular Processes > Cellular community - prokaryotes

[Genes]
Y592_00245: RNA-binding protein Hfq [K03666]
Y592_01375: riboflavin deaminase [K11752; EC 3.5.4.26, 1.1.1.193]
Y592_06825: peptide ABC transporter substrate-binding protein [K02035]
Y592_00805: peptide ABC transporter substrate-binding protein [K02035]
Y592_07760: peptide ABC transporter substrate-binding protein [K02035]
Y592_06370: ABC transporter substrate-binding protein [K02035]
Y592_06830: peptide ABC transporter permease [K02033]
Y592_07765: ABC transporter substrate-binding protein [K02033]
Y592_06365: ABC transporter permease [K02033]
Y592_00110: peptide ABC transporter permease [K02033]
Y592_06835: peptide ABC transporter permease [K02034]
Y592_00105: peptide ABC transporter permease [K02034]
Y592_07770: peptide ABC transporter permease [K02034]
Y592_06360: ABC transporter permease [K02034]
Y592_06840: peptide ABC transporter ATPase [K02031]
dppD (Y592_00100): peptide ABC transporter ATP-binding protein [K02031]
Y592_06355: peptide ABC transporter ATPase [K02031]
Y592_07750: ABC transporter ATP-binding protein [K02031]
Y592_06350: peptide ABC transporter ATPase [K02032]
Y592_08960: membrane protein insertase YidC [K03217]
Y592_05165: serine protease [K14645; EC 3.4.21.-]
Y592_03835: preprotein translocase subunit SecE [K03073]
Y592_02030: preprotein translocase subunit SecG [K03075]
secY (Y592_05695): preprotein translocase subunit SecY [K03076]
Y592_01075: membrane protein [K03210]
secA (Y592_06485): preprotein translocase subunit SecA [K03070; EC 7.4.2.8]
Y592_08385: cell division protein FtsY [K03110]
Y592_00460: signal recognition particle protein Srp54 [K03106; EC 3.6.5.4]
